KDO(2)-lipid A biosynthesis in Enterobacter genomosp. O

Class: Glycolipid biosynthesis. Proteins placed by automatic annotation (unreviewed entries).

Sub-pathway: KDO(2)-lipid A from CMP-3-deoxy-D-manno-octulosonate and lipid IV(A)
Step 3 of 4: Kdo2-lipid IVA acyltransferase (EC 2.3.1.241). Genes: lpxL (AWI28_02430, A0A0X4ERQ1), lpxL (AWI28_06160, A0A0X4EXH7)
  an alpha-Kdo-(2->4)-alpha-Kdo-(2->6)-lipid IVA + a fatty acyl-[ACP] = an alpha-Kdo-(2->4)-alpha-Kdo-(2->6)-(acyl)-lipid IVA + holo-[ACP] [RHEA:69396]
Step 4 of 4: acyl-Kdo2-lipid IVA acyltransferase (EC 2.3.1.243). Genes: lpxM (AWI28_04855, A0A0X4ECX9)
  an alpha-Kdo-(2->4)-alpha-Kdo-(2->6)-(acyl)-lipid IVA + a fatty acyl-[ACP] = an alpha-Kdo-(2->4)-alpha-Kdo-(2->6)-lipid A + holo-[ACP] [RHEA:69400]

Not placed at a step:
Other members. Genes: acpP (AWI28_02225, A0A0X4ERG0)
